# Tln1
Organism: Mus musculus (translated from human by orthology)
Evidence: text mining, prediction, high-throughput screens or automatic expansion of pathway diagrams; not curated as such by hand
Identifier: P26039
Protein name: Talin-1

Text-mined or predicted regulation:
1. Cd4 (T-cell surface glycoprotein CD4) acts on Tln1 [Sparser; PMID 33410333]
2. E2f4 (Transcription factor E2F4) regulates transcription of Tln1 [HTRIdb, PAZAR, DoRothEA confidence D; PMID 17531812]
3. Transcription factors without a cited paper, each regulates transcription of Tln1: Cebpa, Ctcf, Egr1, Fos, Foxp1, Hnf4a, Prdm14, Tfap2c [PAZAR, DoRothEA confidence D]; Ebf1, Sp2 [ENCODE-proximal]; Elk1, Foxk2, Rfx5, Smad5, Znf639 [ReMap, DoRothEA confidence D]; Ets1 [PAZAR, ReMap, DoRothEA confidence B]; Srf [ARACNe-GTEx, ReMap, DoRothEA confidence C]
4. Phosphorylation at Tyr26 by Src [Sparser; PMID 32965214]
5. Phosphorylation at Tyr70 by Src [Sparser; PMID 32965214]
6. Phosphorylation at Ser405 by Cd4 [Sparser; PMID 33410333]